Phosphatidylinositol signaling pathway in Bubo bubo

Class: Signal transduction. Proteins placed by automatic annotation (unreviewed entries).

Member. Genes: ENSBOBG00000008549.1 (A0A8C0F4I5)
  1D-myo-inositol 3,4-bisphosphate + H2O = 1D-myo-inositol 3-phosphate + phosphate [RHEA:43388]
Member. Genes: ENSBOBG00000005544.1 (A0A8C0ERC1)
  1D-myo-inositol 3,4-bisphosphate + H2O = 1D-myo-inositol 3-phosphate + phosphate [RHEA:43388]
  1D-myo-inositol 1,3,4-trisphosphate + H2O = 1D-myo-inositol 1,3-bisphosphate + phosphate [RHEA:43392]
Member. Genes: ENSBOBG00000005544.1 (A0A8C0ERF7)
  1D-myo-inositol 1,3,4-trisphosphate + H2O = 1D-myo-inositol 1,3-bisphosphate + phosphate [RHEA:43392]
  1D-myo-inositol 3,4-bisphosphate + H2O = 1D-myo-inositol 3-phosphate + phosphate [RHEA:43388]
